A KEGG organism pathway
Organism: Nitrososphaera viennensis (Prokaryotes > Archaea > Nitrososphaerota > Nitrososphaera)
Projected from a reference pathway through KEGG orthologs, so not all of it need apply to this organism.

Genes
- prf (NVIE_005350): peptide chain release factor subunit 1 [K03265]
- pelA (NVIE_007570): protein pelota [K06965]

Name of this pathway: mRNA surveillance pathway - Nitrososphaera viennensis
KEGG pathway nvn03015
Class: Genetic Information Processing > Translation
